Glutathione metabolism in Cryptosporangium phraense

Class: Sulfur metabolism. Proteins placed by automatic annotation (unreviewed entries).

Member: glutathione gamma-glutamate hydrolase (EC 3.4.19.13); gamma-glutamyltransferase (EC 2.3.2.2). Genes: ggt (FL583_33350, A0A545AHD5)
  glutathione + H2O = L-cysteinylglycine + L-glutamate [RHEA:28807]
  an N-terminal (5-L-glutamyl)-[peptide] + an alpha-amino acid = 5-L-glutamyl amino acid + an N-terminal L-alpha-aminoacyl-[peptide] [RHEA:23904]
  an S-substituted glutathione + H2O = an S-substituted L-cysteinylglycine + L-glutamate [RHEA:59468]
